Path2Models BMID000000141282: Glutathione metabolism
Organism: Neosartorya fischeri (strain ATCC 1020 / DSM 3700 / FGSC A1164 / NRRL 181)
22 reactions and 34 genes.
The model assigns no subsystems; reactions are grouped by the KEGG pathway of their KEGG reaction, so a group may be only a fragment of its pathway. Arrows are two-way because the pipeline did not curate directions.

1. D-glucose-6-phosphate:NADP+ 1-oxidoreductase, EC 1.1.1.49
   H(+) + 6-O-phosphono-D-glucono-1,5-lactone + NADPH <-> NADP(+) + beta-D-glucose 6-phosphate(2-)  (intracellular)
   Genes: NFIA_068650

2. 6-phospho-D-gluconate:NADP+ 2-oxidoreductase (decarboxylating), EC 1.1.1.-, 1.1.1.44
   CO(2) + D-ribulose 5-phosphate(2-) + NADPH <-> 6-phosphonatooxy-D-gluconate + NADP(+)  (intracellular)
   Genes: NFIA_053740 or NFIA_054380

3. Isocitrate:NADP+ oxidoreductase (decarboxylating), EC 1.1.1.42
   CO(2) + 2-oxoglutarate + NADPH <-> NADP(+) + isocitrate(3-)  (intracellular)
   Genes: NFIA_068460 or NFIA_012760 or NFIA_052000

4. glutathione:NADP+ oxidoreductase, EC 1.6.4.2, 1.8.1.7
   H(+) + glutathione disulfide(2-) + NADPH <-> NADP(+) + 2 glutathione  (intracellular)
   Genes: glr1 [NFIA_009340]

5. glutathione:hydrogen-peroxide oxidoreductase, EC 1.11.1.9
   hydrogen peroxide + 2 glutathione <-> glutathione disulfide(2-) + 2 H2O  (intracellular)
   Genes: NFIA_065020

6. gamma-L-glutamyl-L-cysteine:glycine ligase (ADP-forming), EC 6.3.2.3
   H(+) + glutathione + ADP + phosphate <-> glycine + ATP + L-gamma-glutamyl-L-cysteinate(1-)  (intracellular)
   Genes: NFIA_036510

7. L-glutamate:L-cysteine gamma-ligase (ADP-forming), EC 6.3.2.2
   H(+) + L-gamma-glutamyl-L-cysteinate(1-) + ADP + phosphate <-> ATP + L-cysteine zwitterion + L-glutamate  (intracellular)
   Genes: NFIA_063020 or NFIA_063370

8. L-cysteinylglycine dipeptidase, EC 3.4.11.1, 3.4.11.2, 3.4.11.23, 3.4.13.-, 3.4.13.18, 3.4.13.3
   H2O + L-cysteinylglycine <-> glycine + L-cysteine zwitterion  (intracellular)
   Genes: NFIA_071740

9. R04951, EC 3.4.11.1, 3.4.11.2, 3.4.11.23, 3.4.13.-
   H2O + R-S-Cysteinylglycine <-> S-alkyl-L-cysteine + glycine  (intracellular)
   Genes: NFIA_071740

10. (5-Glutamyl)-peptide:amino-acid 5-glutamyltransferase, EC 2.3.2.2
   H2O + R-S-Glutathione <-> H(+) + R-S-Cysteinylglycine + L-glutamate  (intracellular)
   Genes: NFIA_025700 or NFIA_102780

11. glutathione gamma-glutamylaminopeptidase, EC 2.3.2.2, 3.4.11.4, 3.4.19.13
   H2O + glutathione <-> L-cysteinylglycine + L-glutamate  (intracellular)
   Genes: NFIA_025700 or NFIA_102780

12. glutathione:L-amino-acid 5-glutamyltransferase, EC 2.3.2.2
   H(+) + an L-amino acid + glutathione <-> 5-L-glutamyl amino acid + L-cysteinylglycine  (intracellular)
   Genes: NFIA_025700 or NFIA_102780

13. 5-oxo-L-proline amidohydrolase (ATP-hydrolysing), EC 3.5.2.9
   2 H2O + ATP + 5-oxo-L-prolinate <-> H(+) + ADP + L-glutamate + phosphate  (intracellular)
   Genes: NFIA_060210 or NFIA_112760

14. RX:glutathione R-transferase, EC 2.5.1.18
   hexyl group + R-S-Glutathione <-> glutathione + RX  (intracellular)
   Genes: NFIA_008360 or NFIA_017670 or NFIA_026710 or NFIA_032780 or NFIA_043710 or NFIA_047910 or NFIA_049950 or gliG [NFIA_055380] or NFIA_066420 or NFIA_084000 or NFIA_096230 or tpcF [NFIA_101840]

15. trypanathione:NADP+ oxidoreductase, EC 1.8.1.12
   H(+) + trypanothione disulfide(1+) + NADPH <-> trypanothione(1+) + NADP(+)  (intracellular)
   Genes: NFIA_074900 or NFIA_109530

16. 2'-deoxyribonucleoside-diphosphate:trypanothione-disulfide 2'-oxidoreductase, EC 1.17.4.1
   H2O + 2'-deoxyribonucleoside diphosphate + trypanothione disulfide(1+) <-> trypanothione(1+) + ribonucleoside diphosphate  (intracellular)
   Genes: NFIA_074900 or NFIA_109530

17. trypanothione:hydroperoxide oxidoreductase, EC 1.11.1.15
   H2O + trypanothione disulfide(1+) + a primary alcohol <-> trypanothione(1+) + alkyl hydroperoxide  (intracellular)
   Genes: NFIA_074900 or NFIA_109530

18. 2'-deoxyribonucleoside-diphosphate:tryparedoxin-disulfide 2'-oxidoreductase, EC 1.17.4.1
   H2O + 2'-deoxyribonucleoside diphosphate + Tryparedoxin disulfide <-> ribonucleoside diphosphate + Tryparedoxin  (intracellular)
   Genes: NFIA_074900 or NFIA_109530

19. L-ornithine carboxy-lyase (putrescine-forming), EC 4.1.1.17
   H(+) + L-ornithinium(1+) <-> putrescine + CO(2)  (intracellular)
   Genes: NFIA_099170 or NFIA_101680 or NFIA_108190

20. S-adenosylmethioninamine:putrescine 3-aminopropyltransferase, EC 2.5.1.16
   H(+) + spermidine(3+) + 5'-S-methyl-5'-thioadenosine <-> putrescine + S-adenosylmethioninaminium  (intracellular)
   Genes: NFIA_012010

21. S-adenosylmethioninamine:spermidine 3-aminopropyltransferase, EC 2.5.1.16, 2.5.1.22
   H(+) + 5'-S-methyl-5'-thioadenosine + spermine(4+) <-> spermidine(3+) + S-adenosylmethioninaminium  (intracellular)
   Genes: NFIA_012010

22. S-adenosylmethioninamine:cadaverine 3-aminopropyltransferase, EC 2.5.1.16
   H(+) + 5'-S-methyl-5'-thioadenosine + aminopropylcadaverine <-> S-adenosylmethioninaminium + cadaverine  (intracellular)
   Genes: NFIA_012010

Genes: NFIA_053740, NFIA_054380, NFIA_068650, NFIA_012010, NFIA_099170, NFIA_101680, NFIA_108190, NFIA_025700, NFIA_102780, NFIA_065020, NFIA_068460, NFIA_012760, NFIA_052000, NFIA_036510, NFIA_063020, NFIA_063370, NFIA_060210, NFIA_112760, NFIA_008360, NFIA_017670, NFIA_026710, NFIA_032780, NFIA_043710, NFIA_047910, NFIA_049950, gliG, NFIA_066420, NFIA_084000, NFIA_096230, tpcF, glr1, NFIA_074900, NFIA_109530, NFIA_071740